EMBL GEMs Atopobium deltae DNF00019: genome-scale metabolic model of Atopobium deltae DNF00019
Built automatically with CarveMe from the RefSeq genome (Machado et al. 2018, PMID 30192979).

The model has 717 reactions, 589 metabolites and 294 genes. Metabolites by compartment: cytosol 422, extracellular space 90, periplasm 77.
The model file names no subsystems; reactions are grouped by the subsystem or pathway that their identifiers have in BiGG, VMH, KEGG or MetaCyc, so a group may be only a fragment of its pathway.

Subsystems (reactions, genes):
- Exchange and demand reactions: 92, 0
- Nucleotide Salvage Pathway: 71, 26
- Cofactor and Prosthetic Group Biosynthesis: 62, 39
- Glycerophospholipid metabolism: 58, 8
- Transport: 51, 47
- Transport, Inner Membrane: 45, 28
- Cell Envelope Biosynthesis: 42, 23
- Alternate Carbon Metabolism: 41, 30
- Transport, extracellular: 27, 7
- Inorganic Ion Transport and Metabolism: 23, 9
- Purine and Pyrimidine Biosynthesis: 21, 19
- Transport, Outer Membrane Porin: 20, 0
- Glycolysis / Gluconeogenesis: 17, 19
- Methionine Metabolism: 13, 6
- Tyrosine, Tryptophan, and Phenylalanine Metabolism: 12, 9
- Pyruvate metabolism: 8, 8
- Threonine and Lysine Metabolism: 7, 2
- Pentose phosphate pathway: 7, 7
- Reactions with no subsystem: 6, 5
- Cysteine Metabolism: 5, 3
- Folate Metabolism: 5, 4
- Alanine and Aspartate Metabolism: 4, 2
- Nucleotide Metabolism: 3, 3
- Murein Recycling: 3, 3
- Citric Acid Cycle: 3, 1
- Glutamate metabolism: 3, 3
- Methylglyoxal Metabolism: 3, 1
- Valine, leucine, and isoleucine metabolism: 3, 1
- Murein Biosynthesis: 3, 3
- NAD Metabolism: 3, 3
- Anaplerotic Reactions: 3, 3
- Aromatic Compound degradation: 2, 0
- Oxidative Phosphorylation: 2, 4
- Nitrogen metabolism: 2, 1
- Membrane Lipid Metabolism: 2, 1
- Polyprenyl Metabolism: 2, 1
- Fructose and mannose metabolism: 2, 3
- Carbohydrates and related molecules: 2, 1
- Glyoxylate and dicarboxylate metabolism: 2, 0
- Vitamins and Cofactor Biosynthesis: 2, 2
- Amino acids and related molecules: 2, 1
- Biomass and maintenance functions: 2, 3
- Arginine and proline metabolism: 2, 2
- Glycine and Serine Metabolism: 2, 2
- ATP-driven transport: 2, 5
- Nucleotides: 1, 1
- Thiamine metabolism: 1, 0
- IMP Biosynthesis: 1, 1
- Ubiquinone Biosynthesis: 1, 1
- ARG transport: 1, 1
- Glycine, serine and threonine metabolism: 1, 0
- Other Amino Acid Metabolism: 1, 1
- Pyrimidine metabolism: 1, 1
- Glycerolipid metabolism: 1, 1
- Lysine biosynthesis: 1, 0
- Galactose metabolism: 1, 1
- Glyoxylate Metabolism: 1, 0
- Calvin cycle/Pentose phosphate pathway: 1, 0
- Butanoate metabolism: 1, 0
- Photosynthesis: 1, 1
- Nitrite metabolism: 1, 1
- Folate biosynthesis: 1, 0
- Sulfur metabolism: 1, 0
- TCA cycle: 1, 1
- Central Metabolism: 1, 1
- Nucleotides and nucleic acids: 1, 1
- Histidine metabolism: 1, 1
- Vitamin B6 metabolism: 1, 1
- Nucleotide interconversion: 1, 0
- Tryptophan metabolism: 1, 1

Biomass reaction Biomass reaction: 0.000215957 10-Formyltetrahydrofolate + 0.497466 L-Alanine + 0.000215957 S-Adenosyl-L-methionine + 0.286451 L-Arginine + 0.233442 L-Asparagine + 0.233442 L-Aspartate + 52.4155 ATP + 0.00504062 Calcium + 0.00504062 Chloride + 0.000557809 Coenzyme A + 9.68419e-05 Co2+ + 0.129292 CTP + 0.000686609 Cu2+ + 0.0886878 L-Cysteine + 0.0253397 DATP + 0.0261638 DCTP + 0.0261638 DGTP + 0.0253397 DTTP + 0.000215957 Flavin adenine dinucleotide oxidized + 0.00650293 Fe2+ + 0.00756142 Fe3+ + 0.254849 L-Glutamine + 0.254849 L-Glutamate + 0.59329 Glycine + 0.208303 GTP + 47.0666 H2O + 0.0917461 L-Histidine + 0.281354 L-Isoleucine + 0.189029 Potassium + 0.436303 L-Leucine + 0.332324 L-Lysine + 0.148832 L-Methionine + 0.00840103 Magnesium + 0.000215957 5,10-Methylenetetrahydrofolate + 0.000669178 Mn2+ + 9.68419e-05 Menaquinol 8 + 0.00177318 Nicotinamide adenine dinucleotide + 0.000432883 Nicotinamide adenine dinucleotide phosphate + 0.179414 L-Phenylalanine + 0.214074 L-Proline + 0.000215957 Pyridoxal 5'-phosphate + 0.000215957 Riboflavin + 0.208977 L-Serine + 0.004201 Sulfate + 0.000215957 5,6,7,8-Tetrahydrofolate + 0.000215957 Thiamine diphosphate + 0.245675 L-Threonine + 0.0550478 L-Tryptophan + 0.133541 L-Tyrosine + 0.0968419 Undecaprenyl-diphospho-N-acetylmuramoyl-(N-acetylglucosamine)-L-ala-D-glu-meso-2,6-diaminopimeloyl-D-ala-D-ala + 0.139553 UTP + 0.409798 L-Valine + 0.000330231 Zinc => 52.2462 ADP + 52.2462 H+ + 52.242 Phosphate + 0.749462 Diphosphate